A KEGG organism pathway
Organism: Heterocephalus glaber (naked mole-rat) (Eukaryotes > Animals > Mammals > Rodents)
Projected from a reference pathway through KEGG orthologs, so not all of it need apply to this organism.

## Interactions and regulation (reference wiring, genes placed by orthology)
* Key: -> activation, -| inhibition, => induced expression, =| repressed expression, --- binding, -+- dissociation, ..> indirect effect, -/- lost interaction, ... state change.
* Htt -/- Rest
* the complex of Rest + Rcor1 + Sin3a + Hdac2/Hdac1 =| Bdnf
* Htt -/- the complex of Clta group (Clta, Cltb, Cltcl1, Cltc) + Ap2a1 group (Ap2a1, Ap2a2, Ap2b1, Ap2m1, Ap2s1) + Hip1
* Htt -> Mapk9/Mapk10/Mapk8
* Mapk9/Mapk10/Mapk8 -| Kif5a group (Kif5a, Kif5c, Kif5b, Klc3, Klc2, Klc1, Klc4) (phosphorylation)
* Htt -/- Hip1
* the complex of Hip1 + Ift57 + Casp8 -> Casp3/LOC101696390/101723884 [CASP3]
* the complex of Creb1 group (Creb1, Creb3l1, Creb3l4, Creb3l2, Creb3l3, Creb3, Creb5) + Htt + Taf4b/Taf4 -/- Ppargc1a
* Ppargc1a -/- Tfam; Nrf1; Sod1; Sod2; Gpx6 group (Gpx6, Gpx5, Gpx2, Gpx3, Gpx7, Gpx1, Gpx8)
* Htt -| Stx1a
* Stx1a -| Cacna1b
* the complex of Htt + Tp53 => Bax; Bbc3
* L-Glutamate -> Grm5; Grin1/Grin2b; Gria1 group (Gria1, Gria2, Gria3, Gria4)
* Grm5 -> Gnaq
* Gnaq -> Plcb4 group (Plcb4, Plcb3, Plcb2, Plcb1)
* Plcb4 group -> D-myo-Inositol 1,4,5-trisphosphate
* D-myo-Inositol 1,4,5-trisphosphate -> Itpr1
* Dlg4 -> Grin1/Grin2b
* Calcium cation -> Tgm2
* Htt -> Itpr1
* Htt -| Sdha group (Sdha, Sdhb, Sdhc, Sdhd); Uqcrfs1 group (Uqcrfs1, CYTB, Cyc1, Uqcrc1, Uqcrc2, Uqcrh, Uqcrb, Uqcrq, Uqcr10, Uqcr11, 101718608 [QCR7])
* Htt -| Kcnj10 (indirect effect)
* the complex of Ern1 + Traf2 -> Map3k5
* Map3k5 -> Map2k7
* Map2k7 -> Mapk9/Mapk10/Mapk8 (phosphorylation)
* Htt -> Map3k10
* Htt -| the complex of Psma6 group (Psma6, Psma2, Psma4, Psma7, Psma8, Psma5, Psma1, Psma3, Psmb6, Psmb7, Psmb3, Psmb2, Psmb5, Psmb1, Psmb4) + Psmc2 group (Psmc2, Psmc1, Psmc4, Psmc6, Psmc3, Psmc5, Psmd2, Psmd1, Psmd3, Psmd9, Psmd12, Psmd11, Psmd6, Psmd7, Psmd13, Psmd4, Psmd14, Psmd8, Adrm1, 101722306 [PSMC1])
* Map3k10 -> Map2k7 (phosphorylation)
* Cycs group (Cycs, 101697060 [CYC], 101698192 [CYC], 101700356 [CYC], 101704529 [CYC], 101704956 [CYC], 101706454 [CYC], 101711005 [CYC], 101713105 [CYC], 101721536 [CYC], 101723798 [CYC], 101724567 [CYC]) -> Casp9
* Casp9 -> Casp3/LOC101696390/101723884 [CASP3]
* Apaf1 -> Casp9
* Mtor -| the complex of Ulk1/Ulk2 + Atg13 + Rb1cc1/101721047 [RB1CC1] + Atg101 (phosphorylation)
* Ambra1 -> Becn1/101713661 [BECN] (phosphorylation)
* Htt -| Becn1/101713661 [BECN]
* Atg2a/Atg2b --- Wipi1/Wipi2
* Rb1cc1/101721047 [RB1CC1] -> the complex of Becn1/101713661 [BECN] + Pik3r4 + Nrbf2 + Pik3c3 + Atg14 (phosphorylation)
* the complex of Becn1/101713661 [BECN] + Pik3r4 + Nrbf2 + Pik3c3 + Atg14 -> 1-Phosphatidyl-1D-myo-inositol 3-phosphate
* 1-Phosphatidyl-1D-myo-inositol 3-phosphate -> Wipi1/Wipi2

## Genes
* Sdha (101697591): succinate dehydrogenase complex flavoprotein subunit A [K00234; EC 1.3.5.1]
* Sdhb (101720891): succinate dehydrogenase complex iron sulfur subunit B [K00235; EC 1.3.5.1]
* Sdhc (101698043): succinate dehydrogenase complex subunit C [K00236]
* Sdhd (101702014): succinate dehydrogenase complex subunit D [K00237]
* Uqcrfs1 (101708594): cytochrome b-c1 complex subunit Rieske, mitochondrial [K00411; EC 7.1.1.8]
* CYTB (10201221): cytochrome b [K00412]
* Cyc1 (101700825): cytochrome c1, heme protein, mitochondrial [K00413]
* Uqcrc1 (101719627): cytochrome b-c1 complex subunit 1, mitochondrial [K00414]
* Uqcrc2 (101707508): cytochrome b-c1 complex subunit 2, mitochondrial [K00415]
* Uqcrh (101718708): cytochrome b-c1 complex subunit 6, mitochondrial [K00416]
* Uqcrb (101707358): cytochrome b-c1 complex subunit 7 [K00417]
* 101718608: cytochrome b-c1 complex subunit 7 [K00417]
* Uqcrq (101712532): cytochrome b-c1 complex subunit 8 [K00418]
* Uqcr10 (101708617): cytochrome b-c1 complex subunit 9 [K00419]
* Uqcr11 (101726493): cytochrome b-c1 complex subunit 10 [K00420]
* Gpx6 (101698217): glutathione peroxidase 6 [K00432; EC 1.11.1.9]
* Gpx5 (101698603): glutathione peroxidase 5 [K00432; EC 1.11.1.9]
* Gpx2 (101701418): glutathione peroxidase 2 [K00432; EC 1.11.1.9]
* Gpx3 (101701549): glutathione peroxidase 3 [K00432; EC 1.11.1.9]
* Gpx7 (101709505): glutathione peroxidase 7 [K00432; EC 1.11.1.9]
* Gpx1 (101710466): glutathione peroxidase 1 [K00432; EC 1.11.1.9]
* Gpx8 (101726259): glutathione peroxidase 8 (putative) [K00432; EC 1.11.1.9]
* Pik3c3 (101720820): phosphatidylinositol 3-kinase catalytic subunit type 3 [K00914; EC 2.7.1.137]
* Apaf1 (101706721): apoptotic peptidase activating factor 1 [K02084]
* ATP8 (10201213): ATP synthase F0 subunit 8 [K02125]
* ATP6 (10201211): ATP synthase F0 subunit 6 [K02126]
* Atp5pb (101696522): ATP synthase, H+ transporting, mitochondrial Fo complex subunit B1 [K02127]
* Atp5mc2 (101705180): ATP synthase, H+ transporting, mitochondrial Fo complex subunit C2 (subunit 9) [K02128]
* Atp5mc1 (101715991): ATP synthase, H+ transporting, mitochondrial Fo complex subunit C1 (subunit 9) [K02128]
* Atp5mc3 (101717922): ATP synthase, H+ transporting, mitochondrial Fo complex subunit C3 (subunit 9) [K02128]
* Atp5pf (101723785): ATP synthase, H+ transporting, mitochondrial Fo complex subunit F6 [K02131]
* Atp5f1a (101705806): ATP synthase, H+ transporting, mitochondrial F1 complex, alpha subunit 1, cardiac muscle [K02132]
* Atp5f1b (101701683): ATP synthase, H+ transporting, mitochondrial F1 complex, beta polypeptide [K02133; EC 7.1.2.2]
* Atp5f1d (101706462): ATP synthase, H+ transporting, mitochondrial F1 complex, delta subunit [K02134]
* Atp5f1e (101720946): ATP synthase, H+ transporting, mitochondrial F1 complex, epsilon subunit [K02135]
* 101724676: ATP synthase subunit epsilon-like protein, mitochondrial [K02135]
* Atp5f1c (101696648): ATP synthase, H+ transporting, mitochondrial F1 complex, gamma polypeptide 1 [K02136]
* Atp5po (101700501): ATP synthase, H+ transporting, mitochondrial F1 complex, O subunit [K02137]
* Atp5pd (101706195): ATP synthase, H+ transporting, mitochondrial Fo complex subunit D [K02138]
* Bax (101713575): BCL2 associated X, apoptosis regulator [K02159]
* LOC101696390 (101696390): caspase-3 [K02187; EC 3.4.22.56]
* Casp3 (101712867): caspase 3 [K02187; EC 3.4.22.56]
* 101723884: caspase-3-like [K02187; EC 3.4.22.56]
* COX1 (10201216): cytochrome c oxidase subunit I [K02256; EC 7.1.1.9]
* COX2 (10201212): cytochrome c oxidase subunit II [K02261]
* COX3 (10201210): cytochrome c oxidase subunit III [K02262]
* Cox4i1 (101705610): cytochrome c oxidase subunit 4 isoform 1, mitochondrial [K02263]
* Cox4i2 (101714003): cytochrome c oxidase subunit 4 isoform 2, mitochondrial [K02263]
* Cox5a (101714403): cytochrome c oxidase subunit 5A, mitochondrial [K02264]
* Cox5b (101714602): cytochrome c oxidase subunit 5B, mitochondrial [K02265]
* Cox6a1 (101698437): cytochrome c oxidase subunit 6A1, mitochondrial [K02266]
* Cox6a2 (101720122): cytochrome c oxidase subunit 6A2, mitochondrial [K02266]
* Cox6b1 (101697786): cytochrome c oxidase subunit 6B1 [K02267]
* Cox6b2 (101706975): cytochrome c oxidase subunit 6B2 [K02267]
* 101699151: cytochrome c oxidase subunit 6C-like [K02268]
* LOC101708302 (101708302): cytochrome c oxidase subunit 6C-like [K02268]
* Cox6c (101716380): cytochrome c oxidase subunit 6C [K02268]
* 101718512: cytochrome c oxidase subunit 6C-like [K02268]
* Cox7a1 (101715151): cytochrome c oxidase subunit 7A1, mitochondrial [K02270]
* Cox7a2l (101716432): cytochrome c oxidase subunit 7A-related protein, mitochondrial [K02270]
* 101723434: cytochrome c oxidase subunit 7A2, mitochondrial [K02270]
* Cox7b (101715696): cytochrome c oxidase subunit 7B, mitochondrial [K02271]
* Cox7b2 (101719726): cytochrome c oxidase subunit 7B, mitochondrial [K02271]
* LOC101722775 (101722775): cytochrome c oxidase subunit 7B, mitochondrial-like [K02271]
* 106010133: cytochrome c oxidase subunit 7B, mitochondrial-like [K02271]
* Cox7c (101713193): cytochrome c oxidase subunit 7C, mitochondrial [K02272]
* 101696752: cytochrome c oxidase subunit 8B, mitochondrial [K02273]
* Cox8a (101706868): cytochrome c oxidase subunit 8A, mitochondrial [K02273]
* Psma1 (101724081): proteasome subunit alpha 1 [K02725; EC 3.4.25.1]
* Psma2 (101702709): proteasome subunit alpha 2 [K02726; EC 3.4.25.1]
* Psma3 (101704566): proteasome subunit alpha 3 [K02727; EC 3.4.25.1]
* Psma4 (101701639): proteasome subunit alpha 4 [K02728; EC 3.4.25.1]
* Psma5 (101699124): proteasome subunit alpha 5 [K02729; EC 3.4.25.1]
* Psma6 (101709607): proteasome subunit alpha 6 [K02730; EC 3.4.25.1]
* Psma7 (101697423): proteasome subunit alpha 7 [K02731; EC 3.4.25.1]
* Psma8 (101703620): proteasome subunit alpha 8 [K02731; EC 3.4.25.1]
* Psmb1 (101701261): proteasome subunit beta 1 [K02732; EC 3.4.25.1]
* Psmb2 (101712502): proteasome subunit beta 2 [K02734; EC 3.4.25.1]
* Psmb3 (101720602): proteasome subunit beta 3 [K02735; EC 3.4.25.1]
* Psmb4 (101720684): proteasome subunit beta 4 [K02736; EC 3.4.25.1]
* Psmb5 (101720045): proteasome subunit beta 5 [K02737; EC 3.4.25.1]
* Psmb6 (101712906): proteasome subunit beta 6 [K02738; EC 3.4.25.1]
* Psmb7 (101719491): proteasome subunit beta 7 [K02739; EC 3.4.25.1]
* Polr2a (101725588): RNA polymerase II subunit A [K03006; EC 2.7.7.6]
* Polr2l (101723718): RNA polymerase II subunit L [K03007]
* Polr2j (101721550): RNA polymerase II subunit J [K03008]
* Polr2k (101718217): RNA polymerase II subunit K [K03009]
* Polr2b (101716957): RNA polymerase II subunit B [K03010; EC 2.7.7.6]
* Polr2c (101725624): RNA polymerase II subunit C [K03011]
* Polr2d (101703872): RNA polymerase II subunit D [K03012]
* Polr2e (101709249): RNA polymerase II subunit E [K03013]
* Polr2f (101714368): RNA polymerase II subunit F [K03014]
* Polr2g (101697518): RNA polymerase II subunit G [K03015]
* Polr2h (101706663): RNA polymerase II subunit H [K03016]
* Polr2i (101713641): RNA polymerase II subunit I [K03017]
* Psmd2 (101711698): proteasome 26S subunit, non-ATPase 2 [K03028]
* Psmd4 (101702092): proteasome 26S subunit, non-ATPase 4 [K03029]
* Psmd14 (101697286): proteasome 26S subunit, non-ATPase 14 [K03030]
* Psmd8 (101706427): proteasome 26S subunit, non-ATPase 8 [K03031]
* Psmd1 (101699553): proteasome 26S subunit, non-ATPase 1 [K03032]
* Psmd3 (101700231): proteasome 26S subunit, non-ATPase 3 [K03033]
* Psmd12 (101714054): proteasome 26S subunit, non-ATPase 12 [K03035]
* Psmd11 (101724437): proteasome 26S subunit, non-ATPase 11 [K03036]
* Psmd6 (101703034): proteasome 26S subunit, non-ATPase 6 [K03037]
* Psmd7 (101709806): proteasome 26S subunit, non-ATPase 7 [K03038]
* Psmd13 (101698107): proteasome 26S subunit, non-ATPase 13 [K03039]
* Psmc2 (101721422): proteasome 26S subunit, ATPase 2 [K03061]
* Psmc1 (101698658): proteasome 26S subunit, ATPase 1 [K03062]
* 101722306: 26S protease regulatory subunit 4-like [K03062]
* Psmc4 (101717896): proteasome 26S subunit, ATPase 4 [K03063]
* Psmc6 (101716297): proteasome 26S subunit, ATPase 6 [K03064]
* Psmc3 (101706267): proteasome 26S subunit, ATPase 3 [K03065]
* Psmc5 (101710432): proteasome 26S subunit, ATPase 5 [K03066]
* Tbp (101702646): TATA-box binding protein [K03120]
* Tbpl1 (101708931): TATA-box binding protein like 1 [K03120]
* Tbpl2 (101724326): TATA-box binding protein like 2 [K03120]
* Taf4b (101702563): TATA-box binding protein associated factor 4b [K03129]
* Taf4 (101708033): TATA-box binding protein associated factor 4 [K03129]
* Traf2 (101705156): TNF receptor associated factor 2 [K03173; EC 2.3.2.27]
* ND1 (10201222): NADH dehydrogenase subunit 1 [K03878; EC 7.1.1.2]
* ND2 (10201215): NADH dehydrogenase subunit 2 [K03879; EC 7.1.1.2]
* ND3 (10201214): NADH dehydrogenase subunit 3 [K03880; EC 7.1.1.2]
* ND4 (10201219): NADH dehydrogenase subunit 4 [K03881; EC 7.1.1.2]
* ND4L (10201217): NADH dehydrogenase subunit 4L [K03882; EC 7.1.1.2]
* ND5 (10201218): NADH dehydrogenase subunit 5 [K03883; EC 7.1.1.2]
* ND6 (10201220): NADH dehydrogenase subunit 6 [K03884; EC 7.1.1.2]
* Ndufs1 (101698993): NADH:ubiquinone oxidoreductase core subunit S1 [K03934; EC 7.1.1.2]
* Ndufs2 (101701670): NADH:ubiquinone oxidoreductase core subunit S2 [K03935; EC 7.1.1.2]
* Ndufs3 (101699222): NADH:ubiquinone oxidoreductase core subunit S3 [K03936; EC 7.1.1.2]
* Ndufs4 (101699557): NADH:ubiquinone oxidoreductase subunit S4 [K03937]
* Ndufs5 (101709385): NADH:ubiquinone oxidoreductase subunit S5 [K03938]
* Ndufs6 (101710541): NADH:ubiquinone oxidoreductase subunit S6 [K03939]
* Ndufs7 (101702397): NADH:ubiquinone oxidoreductase core subunit S7 [K03940; EC 7.1.1.2]
* Ndufs8 (101721961): NADH:ubiquinone oxidoreductase core subunit S8 [K03941; EC 7.1.1.2]
* Ndufv1 (101726275): NADH:ubiquinone oxidoreductase core subunit V1 [K03942; EC 7.1.1.2]
* Ndufv2 (101710102): NADH:ubiquinone oxidoreductase core subunit V2 [K03943; EC 7.1.1.2]
* Ndufv3 (101706205): NADH:ubiquinone oxidoreductase subunit V3 [K03944]
* Ndufa1 (106010407): NADH:ubiquinone oxidoreductase subunit A1 [K03945]
* Ndufa2 (101709230): NADH:ubiquinone oxidoreductase subunit A2 [K03946]
* Ndufa3 (101696601): NADH:ubiquinone oxidoreductase subunit A3 [K03947]
* Coxfa4 (101706227): NDUFA4, mitochondrial complex associated [K03948]
* Coxfa4l2 (101721074): NDUFA4, mitochondrial complex associated like 2 [K03948]
* Ndufa5 (101701548): NADH:ubiquinone oxidoreductase subunit A5 [K03949]
* Ndufa6 (101725381): NADH:ubiquinone oxidoreductase subunit A6 [K03950]
* Ndufa7 (101716235): NADH:ubiquinone oxidoreductase subunit A7 [K03951]
* Ndufa8 (101703248): NADH:ubiquinone oxidoreductase subunit A8 [K03952]
* Ndufa9 (101725535): NADH:ubiquinone oxidoreductase subunit A9 [K03953]
* Ndufa10 (101698851): NADH:ubiquinone oxidoreductase subunit A10 [K03954]
* Ndufab1 (101719526): NADH:ubiquinone oxidoreductase subunit AB1 [K03955]
* Ndufa11 (101704533): NADH:ubiquinone oxidoreductase subunit A11 [K03956]
* Ndufb1 (101726682): NADH:ubiquinone oxidoreductase subunit B1 [K03957]
* Ndufb2 (101702077): NADH:ubiquinone oxidoreductase subunit B2 [K03958]
* 101707439: NADH dehydrogenase [ubiquinone] 1 beta subcomplex subunit 3-like [K03959]
* Ndufb3 (101715109): NADH:ubiquinone oxidoreductase subunit B3 [K03959]
* Ndufb4 (101696660): NADH:ubiquinone oxidoreductase subunit B4 [K03960]
* Ndufb5 (101716995): NADH:ubiquinone oxidoreductase subunit B5 [K03961]
* Ndufb6 (101717801): NADH:ubiquinone oxidoreductase subunit B6 [K03962]
* Ndufb7 (101716634): NADH:ubiquinone oxidoreductase subunit B7 [K03963]
* Ndufb8 (101715438): NADH:ubiquinone oxidoreductase subunit B8 [K03964]
* Ndufb9 (101713987): NADH:ubiquinone oxidoreductase subunit B9 [K03965]
* Ndufb10 (101723731): NADH:ubiquinone oxidoreductase subunit B10 [K03966]
* Ndufc1 (101714309): NADH:ubiquinone oxidoreductase subunit C1 [K03967]
* Ndufc2 (101717191): NADH:ubiquinone oxidoreductase subunit C2 [K03968]
* Bdnf (101704465): brain derived neurotrophic factor [K04355]
* Casp8 (101702773): caspase 8 [K04398; EC 3.4.22.61]
* Casp9 (101702898): caspase 9 [K04399; EC 3.4.22.62]
* Map3k10 (101718471): mitogen-activated protein kinase kinase kinase 10 [K04418; EC 2.7.11.25]
* Map3k5 (101712051): mitogen-activated protein kinase kinase kinase 5 [K04426; EC 2.7.11.25]
* Map2k7 (101710666): mitogen-activated protein kinase kinase 7 [K04431; EC 2.7.12.2]
* Mapk9 (101698286): mitogen-activated protein kinase 9 [K04440; EC 2.7.11.24]
* Mapk10 (101712980): mitogen-activated protein kinase 10 [K04440; EC 2.7.11.24]
* Mapk8 (101715259): mitogen-activated protein kinase 8 [K04440; EC 2.7.11.24]
* Tp53 (101701769): tumor protein p53 [K04451]
* Ep300 (101711512): E1A binding protein p300 [K04498; EC 2.3.1.48]
* Crebbp (101714025): CREB binding protein [K04498; EC 2.3.1.48]
* Htt (101697599): huntingtin [K04533]
* Hip1 (101716682): huntingtin interacting protein 1 [K04559]
* Stx1a (101701572): syntaxin 1A [K04560]
* Sod2 (101714164): superoxide dismutase 2 [K04564; EC 1.15.1.1]
* Sod1 (101713304): superoxide dismutase 1 [K04565; EC 1.15.1.1]
* Grm5 (101696979): glutamate metabotropic receptor 5 [K04604]
* Gnaq (101715420): G protein subunit alpha q [K04634]
* Ift57 (101711942): intraflagellar transport 57 [K04638]
* Clta (101707717): clathrin light chain A [K04644]
* Cltb (101713269): clathrin light chain B [K04645]
* Cltcl1 (101708690): clathrin heavy chain like 1 [K04646]
* Cltc (101720552): clathrin heavy chain [K04646]
* Dctn1 (101703706): dynactin subunit 1 [K04648]
* Sp1 (101697506): Sp1 transcription factor [K04684]
* Cacna1b (101697609): calcium voltage-gated channel subunit alpha1 B [K04849]
* Itpr1 (101706047): inositol 1,4,5-trisphosphate receptor type 1 [K04958]
* Kcnj10 (101724136): potassium inwardly-rectifying channel subfamily J member 10 [K05003]
* Gria1 (101724828): glutamate ionotropic receptor AMPA type subunit 1 [K05197]
* Gria2 (101708417): glutamate ionotropic receptor AMPA type subunit 2 [K05198]
* Gria3 (101713289): glutamate ionotropic receptor AMPA type subunit 3 [K05199]
* Gria4 (101698538): glutamate ionotropic receptor AMPA type subunit 4 [K05200]
* Grin1 (101720185): glutamate ionotropic receptor NMDA type subunit 1 [K05208]
* Grin2b (101723091): glutamate ionotropic receptor NMDA type subunit 2B [K05210]
* Slc1a2 (101701278): solute carrier family 1 (glial high affinity glutamate transporter), member 2 [K05613]
* Slc1a3 (101703725): solute carrier family 1 member 3 [K05614]
* Tgm2 (101699097): transglutaminase 2 [K05625; EC 2.3.2.13]
* Plcb4 (101696454): phospholipase C beta 4 [K05858; EC 3.1.4.11]
* Plcb3 (101697744): phospholipase C beta 3 [K05858; EC 3.1.4.11]
* Plcb2 (101708380): phospholipase C beta 2 [K05858; EC 3.1.4.11]
* Plcb1 (101725860): phospholipase C beta 1 [K05858; EC 3.1.4.11]
* Vdac1 (101708247): voltage dependent anion channel 1 [K05862]
* Slc25a5 (101697130): solute carrier family 25 member 5 [K05863]
* Slc25a31 (101698774): solute carrier family 25 member 31 [K05863]
* Slc25a6 (101703823): solute carrier family 25 member 6 [K05863]
* Slc25a4 (101706144): solute carrier family 25 member 4 [K05863]
* Creb1 (101712503): cAMP responsive element binding protein 1 [K05870]
* Hdac2 (101712029): histone deacetylase 2 [K06067; EC 3.5.1.98]
* Hdac1 (101715102): histone deacetylase 1 [K06067; EC 3.5.1.98]
* Adrm1 (101701681): adhesion regulating molecule 1 [K06691]
* Psmd9 (101704885): proteasome 26S subunit, non-ATPase 9 [K06693]
* Ppargc1a (101703716): PPARG coactivator 1 alpha [K07202]
* Mtor (101725626): mechanistic target of rapamycin [K07203; EC 2.7.11.1]
* 101697674: tubulin alpha-3 chain [K07374]
* Tubal3 (101697931): tubulin alpha like 3 [K07374]
* Lrrc74b (101701752): leucine rich repeat containing 74B [K07374]
* 101707673: tubulin alpha-1C chain-like [K07374]
* Tuba8 (101709208): tubulin alpha 8 [K07374]
* 101710474: tubulin alpha-3 chain-like [K07374]
* 101715424: tubulin alpha-1B chain-like [K07374]
* 101715767: uncharacterized LOC101715767 [K07374]
* Tuba1b (101716697): tubulin alpha 1b [K07374]
* Tuba4a (101720265): tubulin alpha 4a [K07374]
* 101726622: tubulin alpha-1C chain-like [K07374]
* 106010591: tubulin alpha-1D chain-like [K07374]
* Tubb3 (101696466): tubulin beta 3 class III [K07375]
* 101699451: tubulin beta chain-like [K07375]
* Tubb (101701708): tubulin beta class I [K07375]
* Tubb4b (101712490): tubulin beta 4B class IVb [K07375]
* Tubb6 (101720443): tubulin beta 6 class V [K07375]
* Tubb1 (101720612): tubulin beta 1 class VI [K07375]
* Tubb4a (101724524): tubulin beta 4A class IVa [K07375]
* Tubb2a (101726751): tubulin beta 2A class IIa [K07375]
* Tubb2a (147826157): tubulin beta [K07375]
* Ulk2 (101712848): unc-51 like autophagy activating kinase 2 [K08269; EC 2.7.11.1]
* Atg13 (101722321): autophagy related 13 [K08331]
* Pik3r4 (101707122): phosphoinositide-3-kinase regulatory subunit 4 [K08333; EC 2.7.11.1]
* Becn1 (101712212): beclin 1 [K08334]
* 101713661: beclin-2-like [K08334]
* Pparg (101711078): peroxisome proliferator activated receptor gamma [K08530]
* 101697060: cytochrome c [K08738]
* 101698192: cytochrome c [K08738]
* 101700356: cytochrome c [K08738]
* 101704529: cytochrome c [K08738]
* 101704956: cytochrome c [K08738]
* 101706454: cytochrome c [K08738]
* 101711005: cytochrome c [K08738]
* 101713105: cytochrome c [K08738]
* Cycs (101718508): cytochrome c [K08738]
* 101721536: cytochrome c [K08738]
* 101723798: cytochrome c [K08738]
* 101724567: cytochrome c [K08738]
* Ucp1 (101723752): solute carrier family 25 (mitochondrial uncoupling protein), member 7 [K08769]
* Ern1 (101714734): endoplasmic reticulum to nucleus signaling 1 [K08852; EC 2.7.11.1, 3.1.26.-]
* Creb5 (101703315): cAMP responsive element binding protein 5 [K09047]
* Creb3l1 (101698748): cAMP responsive element binding protein 3 like 1 [K09048]
* Creb3l4 (101706643): cAMP responsive element binding protein 3 like 4 [K09048]
* Creb3l2 (101715715): cAMP responsive element binding protein 3 like 2 [K09048]
* Creb3l3 (101716023): cAMP responsive element binding protein 3 like 3 [K09048]
* Creb3 (101718447): cAMP responsive element binding protein 3 [K09048]
* Rest (101718905): RE1 silencing transcription factor [K09222]
* Ppif (101709131): peptidylprolyl isomerase F [K09565; EC 5.2.1.8]
* Bbc3 (101714844): BCL2 binding component 3 [K10132]
* Kif5a (101711370): kinesin family member 5A [K10396; EC 5.6.1.3]
* Kif5c (101711539): kinesin family member 5C [K10396; EC 5.6.1.3]
* Kif5b (101718070): kinesin family member 5B [K10396; EC 5.6.1.3]
* Klc3 (101698001): kinesin light chain 3 [K10407]
* Klc2 (101700298): kinesin light chain 2 [K10407]
* Klc1 (101710626): kinesin light chain 1 [K10407]
* Klc4 (101720397): kinesin light chain 4 [K10407]
* Dnah5 (101697713): dynein axonemal heavy chain 5 [K10408]
* Dnah3 (101698028): dynein axonemal heavy chain 3 [K10408]
* Dnah10 (101699306): dynein axonemal heavy chain 10 [K10408]
* Dnah8 (101699441): dynein axonemal heavy chain 8 [K10408]
* Dnah11 (101701195): dynein axonemal heavy chain 11 [K10408]
* Dnah2 (101703301): dynein axonemal heavy chain 2 [K10408]
* Dnah17 (101704510): dynein axonemal heavy chain 17 [K10408]
* Dnah9 (101705214): dynein axonemal heavy chain 9 [K10408]
* Dnah12 (101705993): dynein axonemal heavy chain 12 [K10408]
* Dnah6 (101711385): dynein axonemal heavy chain 6 [K10408]
* Dnah7 (101714163): dynein axonemal heavy chain 7 [K10408]
* Dnah1 (101722978): dynein axonemal heavy chain 1 [K10408]
* Dnai1 (101703186): dynein axonemal intermediate chain 1 [K10409]
* Dnali1 (101698493): dynein axonemal light intermediate chain 1 [K10410]
* Dnal1 (101711582): dynein axonemal light chain 1 [K10411]
* Dnal4 (101701945): dynein axonemal light chain 4 [K10412]
* Dctn2 (101713049): dynactin subunit 2 [K10424]
* Dctn3 (101706314): dynactin subunit 3 [K10425]
* Dctn4 (101697514): dynactin subunit 4 [K10426]
* Dctn5 (101720702): dynactin subunit 5 [K10427]
* Dctn6 (101721818): dynactin subunit 6 [K10428]
* Dnai2 (101721426): dynein axonemal intermediate chain 2 [K11143]
* Ndufb11 (101715592): NADH:ubiquinone oxidoreductase subunit B11 [K11351]
* Ndufa12 (101710903): NADH:ubiquinone oxidoreductase subunit A12 [K11352]
* Ndufa13 (101721624): NADH:ubiquinone oxidoreductase subunit A13 [K11353]
* Sin3a (101714185): SIN3 transcription regulator family member A [K11644]
* Ap2a1 (101715441): adaptor related protein complex 2 alpha 1 subunit [K11824]
* Ap2a2 (101719967): adaptor related protein complex 2 alpha 2 subunit [K11824]
* Ap2b1 (101709272): adaptor related protein complex 2 beta 1 subunit [K11825]
* Ap2m1 (101716647): adaptor related protein complex 2 mu 1 subunit [K11826]
* Ap2s1 (101719710): adaptor related protein complex 2 sigma 1 subunit [K11827]
* Dlg4 (101708587): discs large MAGUK scaffold protein 4 [K11828]
* Rcor1 (101719777): REST corepressor 1 [K11829]
* Tfam (101698418): transcription factor A, mitochondrial [K11830]
* Nrf1 (101703414): nuclear respiratory factor 1 [K11831]
* Vdac2 (101723570): voltage dependent anion channel 2 [K15040]
* Vdac3 (101709540): voltage dependent anion channel 3 [K15041]
* Actr1b (101715545): ARP1 actin-related protein 1 homolog B, centractin beta [K16575]
* Actr1a (101723337): ARP1 actin-related protein 1 homolog A, centractin alpha [K16575]
* Actr10 (101703848): actin-related protein 10 homolog [K16576]
* Rb1cc1 (101696553): RB1 inducible coiled-coil 1 [K17589]
* 101721047: RB1-inducible coiled-coil protein 1-like [K17589]
* Atg14 (101723970): autophagy related 14 [K17889]
* Atg2a (101706866): autophagy related 2A [K17906]
* Atg2b (101716535): autophagy related 2B [K17906]
* Wipi1 (101722436): WD repeat domain, phosphoinositide interacting 1 [K17908]
* Wipi2 (101722837): WD repeat domain, phosphoinositide interacting 2 [K17908]
* Ambra1 (101725050): autophagy and beclin 1 regulator 1 [K17985]
* Atg101 (101707182): autophagy related 101 [K19730]
* Nrbf2 (101712097): nuclear receptor binding factor 2 [K21246]
* Ulk1 (101714353): unc-51 like autophagy activating kinase 1 [K21357; EC 2.7.11.1]

The pathway described above: Huntington disease - Heterocephalus glaber (naked mole-rat)
KEGG pathway hgl05016
Class: Human Diseases > Neurodegenerative disease

Huntington disease (HD) is an autosomal-dominant neurodegenerative disorder that primarily affects medium spiny striatal neurons (MSN). The symptoms are choreiform, involuntary movements, personality changes and dementia. HD is caused by a CAG repeat expansion in the IT15 gene, which results in a long stretch of polyglutamine (polyQ) close to the amino-terminus of the HD protein huntingtin (Htt). Mutant Htt (mHtt) has effects both in the cytoplasm and in the nucleus. Full-length huntingtin is cleaved by proteases in the cytoplasm, leading to the formation of cytoplasmic and neuritic aggregates. mHtt also alters vesicular transport and recycling, causes cytosolic and mitochondrial Ca2+  overload, triggers endoplasmic reticulum stress through proteasomal dysfunction, and impairs autophagy function, increasing neuronal death susceptibility. N-terminal fragments containing the polyQ strech translocate to the nucleus where they impair transcription and induce neuronal death.
